Tetrahydrofolate interconversion in Jiulongibacter sediminis

Class: One-carbon metabolism. Proteins placed by automatic annotation (unreviewed entries).

Member: glycine hydroxymethyltransferase (EC 2.1.2.1). Genes: glyA (AFM12_12075, A0A0P7C447)
  (6R)-5,10-methylene-5,6,7,8-tetrahydrofolate + glycine + H2O = (6S)-5,6,7,8-tetrahydrofolate + L-serine [RHEA:15481]
Member: methenyltetrahydrofolate cyclohydrolase (EC 3.5.4.9); methylenetetrahydrofolate dehydrogenase (NADP(+)) (EC 1.5.1.5). Genes: folD (AFM12_17030, A0A0P7C0X4)
  (6R)-5,10-methenyltetrahydrofolate + H2O = (6R)-10-formyltetrahydrofolate + H(+) [RHEA:23700]
  (6R)-5,10-methylene-5,6,7,8-tetrahydrofolate + NADP(+) = (6R)-5,10-methenyltetrahydrofolate + NADPH [RHEA:22812]
